Organism: Streptomyces genisteinicus. Proteins placed by automatic annotation (unreviewed entries).

Sub-pathway: CoA from (R)-pantothenate
Step 1 of 5: pantothenate kinase (EC 2.7.1.33). Genes: coaX (IAG43_17660, A0A7H0HVJ1), coaA (IAG43_18930, A0A7H0HW70)
  (R)-pantothenate + ATP = (R)-4'-phosphopantothenate + ADP + H(+) [RHEA:16373]
Step 3 of 5: phosphopantothenoylcysteine decarboxylase (EC 4.1.1.36); phosphopantothenate--cysteine ligase (CTP) (EC 6.3.2.5). Genes: coaBC (IAG43_04700, A0A7H0HP34)
  N-[(R)-4-phosphopantothenoyl]-L-cysteine + H(+) = (R)-4'-phosphopantetheine + CO2 [RHEA:16793]
  (R)-4'-phosphopantothenate + L-cysteine + CTP = N-[(R)-4-phosphopantothenoyl]-L-cysteine + CMP + diphosphate + H(+) [RHEA:19397]
Step 4 of 5: pantetheine-phosphate adenylyltransferase (EC 2.7.7.3). Genes: coaD (IAG43_23050, A0A7H0I434)
  (R)-4'-phosphopantetheine + ATP + H(+) = 3'-dephospho-CoA + diphosphate [RHEA:19801]
Step 5 of 5: dephospho-CoA kinase (EC 2.7.1.24). Genes: coaE (IAG43_07315, A0A7H0HQE9)
  3'-dephospho-CoA + ATP = ADP + CoA + H(+) [RHEA:18245]

Pathway: coenzyme A biosynthesis (cofactor biosynthesis) in Streptomyces genisteinicus.
